# beta-Lactam resistance - Providencia lanzhouensis
KEGG pathway plaz01501
Organism: Providencia lanzhouensis (Prokaryotes > Bacteria > Enterobacteria > Providencia)
Genes are placed on KEGG's reference pathway by orthology. The organism may not use every step.
Class: Human Diseases > Drug resistance: antimicrobial

## Interactions and regulation (reference wiring, genes placed by orthology)
UDPMurNAc(oyl-L-Ala-D-gamma-Glu-L-Lys-D-Ala-D-Ala) inhibits ACIH2S_01245 [ampR].
ACIH2S_01245 [ampR] represses expression of ampC.
ACIH2S_06545 [ompF]/ACIH2S_09580 [ompF] activates beta-Lactam antibiotics.
beta-Lactam antibiotics inhibits mrcA, mrdA, ftsI and the complex of ACIH2S_09330 [acrB]/ACIH2S_14750 [acrB] + ACIH2S_09335 [acrA]/ACIH2S_14745 [acrA] + tolC.
beta-Lactam antibiotics indirectly activates ampG and oppA group (oppA, oppB, oppC, oppF, ACIH2S_08415 [oppA], ACIH2S_09995 [oppA], ACIH2S_09975 [oppD]).
oppA group indirectly activates nagZ.
ampG indirectly activates nagZ.
nagZ indirectly inhibits ACIH2S_01245 [ampR].
ampC inhibits beta-Lactam antibiotics.
bla inhibits beta-Lactam antibiotics.

## Genes
ACIH2S_06545: porin [K09476]
ACIH2S_09580: porin [K09476]
ampG (ACIH2S_03960): (GenBank) muropeptide MFS transporter AmpG [K08218]
nagZ (ACIH2S_11355): (GenBank) beta-N-acetylhexosaminidase [K01207; EC 3.2.1.52]
ACIH2S_01245: LysR substrate-binding domain-containing protein [K17850]
ampC (ACIH2S_01240): (GenBank) class C beta-lactamase [K01467; EC 3.5.2.6]
ACIH2S_08415: ABC transporter substrate-binding protein [K15580]
oppA (ACIH2S_09990): (GenBank) oligopeptide ABC transporter substrate-binding protein OppA [K15580]
ACIH2S_09995: ABC transporter substrate-binding protein [K15580]
oppB (ACIH2S_09985): (GenBank) oligopeptide ABC transporter permease OppB [K15581]
oppC (ACIH2S_09980): (GenBank) oligopeptide ABC transporter permease OppC [K15582]
ACIH2S_09975: ABC transporter ATP-binding protein [K15583]
oppF (ACIH2S_09970): (GenBank) murein tripeptide/oligopeptide ABC transporter ATP binding protein OppF [K10823]
bla (ACIH2S_09640): (GenBank) class A beta-lactamase [K17836; EC 3.5.2.6]
ACIH2S_18200: RNA ligase RtcB family protein [K18148]
ACIH2S_08560: TetR/AcrR family transcriptional regulator [K18130]
ACIH2S_09335: efflux RND transporter periplasmic adaptor subunit [K03585]
ACIH2S_14745: efflux RND transporter periplasmic adaptor subunit [K03585]
ACIH2S_09330: efflux RND transporter permease subunit [K18138]
ACIH2S_14750: efflux RND transporter permease subunit [K18138]
tolC (ACIH2S_15715): (GenBank) outer membrane channel protein TolC [K12340]
mrcA (ACIH2S_00460): (GenBank) peptidoglycan glycosyltransferase/peptidoglycan DD-transpeptidase MrcA [K05366; EC 2.4.99.28, 3.4.16.4]
mrdA (ACIH2S_05020): (GenBank) peptidoglycan DD-transpeptidase MrdA [K05515; EC 3.4.16.4]
ftsI (ACIH2S_14105): (GenBank) peptidoglycan glycosyltransferase FtsI [K03587; EC 3.4.16.4]
